MapMan bin: Amino acid metabolism > biosynthesis > aspartate family > aspartate-derived amino acids > isoleucine > acetolactate synthase complex
Species: Oryza sativa ssp. indica
Database: MapMan bin assignment (PLAZA 5.0)
Identifier: 4.1.2.2.8.3
Parent bin: Amino acid metabolism > biosynthesis > aspartate family > aspartate-derived amino acids > isoleucine
Child terms with annotated genes: Amino acid metabolism > biosynthesis > aspartate family > aspartate-derived amino acids > isoleucine > acetolactate synthase complex > catalytic subunit (3); Amino acid metabolism > biosynthesis > aspartate family > aspartate-derived amino acids > isoleucine > acetolactate synthase complex > regulatory subunit (2)

Amino acid metabolism > biosynthesis > aspartate family > aspartate-derived amino acids > isoleucine > acetolactate synthase complex > catalytic subunit (3):
OsR498G0408432100.01, OsR498G0408430400.01, OsR498G0203903500.01

Amino acid metabolism > biosynthesis > aspartate family > aspartate-derived amino acids > isoleucine > acetolactate synthase complex > regulatory subunit (2):
OsR498G0204275900.01, OsR498G1119725800.01
